Organism: Mycetocola lacteus. Proteins placed by automatic annotation (unreviewed entries).

Sub-pathway: D-glyceraldehyde 3-phosphate and acetaldehyde from 2-deoxy-alpha-D-ribose 1-phosphate
Step 2 of 2: deoxyribose-phosphate aldolase (EC 4.1.2.4). Genes: deoC (D9V34_08705, A0A3L7AV30)
  2-deoxy-D-ribose 5-phosphate = D-glyceraldehyde 3-phosphate + acetaldehyde [RHEA:12821]

Pathway: 2-deoxy-D-ribose 1-phosphate degradation (carbohydrate degradation) in Mycetocola lacteus.
